Enzyme classification > EC_1 oxidoreductases > EC_1.3 oxidoreductase acting on CH-CH group of donor
Sequoiadendron giganteum, MapMan bin assignment (PLAZA 5.0)

Identifier: 50.1.3
Parent bin: Enzyme classification > EC_1 oxidoreductases

Genes assigned to this bin (100):
SEGI_01087 SEGI_01878 SEGI_02300 SEGI_03110 SEGI_05315 SEGI_06073 SEGI_06347 SEGI_06470 SEGI_06534 SEGI_06832 SEGI_06856 SEGI_07095 SEGI_07507 SEGI_07541 SEGI_07592 SEGI_08370 SEGI_08531 SEGI_09162 SEGI_09203 SEGI_09268 SEGI_09855 SEGI_09995 SEGI_11228 SEGI_11431 SEGI_11505
SEGI_11807 SEGI_12588 SEGI_12932 SEGI_13022 SEGI_13043 SEGI_13077 SEGI_13988 SEGI_14392 SEGI_14477 SEGI_14561 SEGI_15533 SEGI_15534 SEGI_15825 SEGI_16802 SEGI_16804 SEGI_17658 SEGI_17922 SEGI_18750 SEGI_18762 SEGI_18910 SEGI_19252 SEGI_19267 SEGI_19837 SEGI_22446 SEGI_22546
SEGI_22896 SEGI_23337 SEGI_23360 SEGI_23530 SEGI_23882 SEGI_24195 SEGI_25795 SEGI_26462 SEGI_26493 SEGI_26930 SEGI_27377 SEGI_27450 SEGI_27674 SEGI_28048 SEGI_28769 SEGI_29130 SEGI_29211 SEGI_29492 SEGI_29619 SEGI_29758 SEGI_30238 SEGI_31351 SEGI_31574 SEGI_32613 SEGI_33340
SEGI_33397 SEGI_33551 SEGI_33587 SEGI_35039 SEGI_35142 SEGI_35240 SEGI_35361 SEGI_35554 SEGI_36191 SEGI_36424 SEGI_36734 SEGI_37321 SEGI_37345 SEGI_37586 SEGI_38383 SEGI_38967 SEGI_39125 SEGI_39163 SEGI_39502 SEGI_40112 SEGI_40386 SEGI_40624 SEGI_41214 SEGI_41425 SEGI_41451
